Organism: Hanseniaspora opuntiae. Proteins placed by automatic annotation (unreviewed entries).

Sub-pathway: (R)-mevalonate from acetyl-CoA
Step 3 of 3: hydroxymethylglutaryl-CoA reductase (NADPH) (EC 1.1.1.34). Genes: AWRI3578_g2306 (A0A1E5RKM1)
  (R)-mevalonate + 2 NADP(+) + CoA = (3S)-3-hydroxy-3-methylglutaryl-CoA + 2 NADPH + 2 H(+) [RHEA:15989]

Pathway: (R)-mevalonate biosynthesis (metabolic intermediate biosynthesis) in Hanseniaspora opuntiae.
